Organism: Chenopodium quinoa
Source: MapMan bin assignment (MapMan store resource 546)

Nuclear pore complex (60):
aur62001443-ra, aur62001975-ra, aur62002589-ra, aur62003314-ra, aur62003828-ra, aur62004139-ra, aur62005599-ra, aur62006045-ra, aur62007118-ra, aur62008559-ra, aur62008561-ra, aur62009276-ra, aur62009922-ra, aur62010090-ra, aur62010819-ra, aur62011127-ra, aur62011621-ra, aur62012239-ra, aur62012541-ra, aur62013086-ra, aur62013362-ra, aur62013700-ra, aur62014655-ra, aur62015058-ra, aur62015878-ra,
aur62016269-ra, aur62016436-ra, aur62017514-ra, aur62018437-ra, aur62019191-ra, aur62019818-ra, aur62019990-ra, aur62020345-ra, aur62020996-ra, aur62022182-ra, aur62022871-ra, aur62024128-ra, aur62024500-ra, aur62025374-ra, aur62026086-ra, aur62026733-ra, aur62027381-ra, aur62027959-ra, aur62028377-ra, aur62028465-ra, aur62030013-ra, aur62031295-ra, aur62031885-ra, aur62032513-ra, aur62033063-ra,
aur62033200-ra, aur62035583-ra, aur62039705-ra, aur62041591-ra, aur62042206-ra, aur62042457-ra, aur62042820-ra, aur62043498-ra, aur62044223-ra, aur62044736-ra

Nucleocytoplasmic transport (55):
aur62000420-ra, aur62000939-ra, aur62001476-ra, aur62002576-ra, aur62002966-ra, aur62003443-ra, aur62004837-ra, aur62005028-ra, aur62005636-ra, aur62005903-ra, aur62006069-ra, aur62006766-ra, aur62007774-ra, aur62008311-ra, aur62008747-ra, aur62009889-ra, aur62010444-ra, aur62011064-ra, aur62011068-ra, aur62011778-ra, aur62015278-ra, aur62016152-ra, aur62017451-ra, aur62018433-ra, aur62019169-ra,
aur62020311-ra, aur62020999-ra, aur62021000-ra, aur62021785-ra, aur62021998-ra, aur62023568-ra, aur62024874-ra, aur62025120-ra, aur62025493-ra, aur62026329-ra, aur62026527-ra, aur62028167-ra, aur62028913-ra, aur62029401-ra, aur62029998-ra, aur62030473-ra, aur62030508-ra, aur62030674-ra, aur62030785-ra, aur62032520-ra, aur62032726-ra, aur62033441-ra, aur62035067-ra, aur62035521-ra, aur62035557-ra,
aur62037172-ra, aur62040910-ra, aur62040926-ra, aur62041296-ra, aur62042541-ra

MapMan bin: Protein translocation > nucleus
Identifier: 23.5
Parent bin: Protein translocation
Child terms with annotated genes: Protein translocation > nucleus > nuclear pore complex (NPC) (60); Protein translocation > nucleus > nucleocytoplasmic transport (55)
